A KEGG organism pathway
Organism: Oleispira antarctica (Prokaryotes > Bacteria > other Gammaproteobacteria > Oleispira)
Derived from the reference map by orthology, which does not show that the pathway is active here.

[Reaction sequence 1]
1. Pyruvate + Thiamin diphosphate => 2-(alpha-Hydroxyethyl)thiamine diphosphate. Pyruvate + Thiamin diphosphate <=> 2-(alpha-Hydroxyethyl)thiamine diphosphate + CO2 (R00014, EC 1.2.4.1). Catalysed by pyruvate dehydrogenase E1 component: aceE (OLEAN_C29760).
2. 2-(alpha-Hydroxyethyl)thiamine diphosphate + Enzyme N6-(lipoyl)lysine <=> [Dihydrolipoyllysine-residue acetyltransferase] S-acetyldihydrolipoyllysine + Thiamin diphosphate (R03270, EC 1.2.4.1). Catalysed by pyruvate dehydrogenase E1 component: aceE.
3. [Dihydrolipoyllysine-residue acetyltransferase] S-acetyldihydrolipoyllysine <=> Acetyl-CoA + Enzyme N6-(dihydrolipoyl)lysine. Acetyl-CoA + Enzyme N6-(dihydrolipoyl)lysine <=> CoA + [Dihydrolipoyllysine-residue acetyltransferase] S-acetyldihydrolipoyllysine (R02569, EC 2.3.1.12). Catalysed by pyruvate dehydrogenase E2 component (dihydrolipoyllysine-residue acetyltransferase): aceF (OLEAN_C29750).
  Alternative to steps 1-3: Pyruvate => Acetyl-CoA. Pyruvate + CoA + NAD+ <=> Acetyl-CoA + CO2 + NADH + H+ (R00209, EC 1.2.1.104). Catalysed by pyruvate dehydrogenase E1 component: aceE; dihydrolipoyl dehydrogenase: lpdG (OLEAN_C16860); pyruvate dehydrogenase E2 component (dihydrolipoyllysine-residue acetyltransferase): aceF.
4. Enzyme N6-(dihydrolipoyl)lysine <=> Enzyme N6-(lipoyl)lysine. Enzyme N6-(dihydrolipoyl)lysine + NAD+ <=> Enzyme N6-(lipoyl)lysine + NADH + H+ (R07618, EC 1.8.1.4). Catalysed by dihydrolipoyl dehydrogenase: lpdG.

[Reaction sequence 2]
1. Acetyl-CoA <=> Acetyl phosphate. Acetyl-CoA + Orthophosphate <=> CoA + Acetyl phosphate (R00230, EC 2.3.1.8). Catalysed by phosphotransacetylase: pta (OLEAN_C11300); phosphate acetyltransferase: OLEAN_C23360.
2. Acetyl phosphate <=> Acetate. ATP + Acetate <=> ADP + Acetyl phosphate (R00315, EC 2.7.2.1). Catalysed by acetate kinase: ackA (OLEAN_C11440), ackA (OLEAN_C23350).

[Reaction sequence 3 (genes listed for only part of it)]
1. Phosphoenolpyruvate => Oxaloacetate. Orthophosphate + Oxaloacetate <=> H2O + Phosphoenolpyruvate + CO2 (R00345, EC 4.1.1.31). Catalysed by phosphoenolpyruvate carboxylase: ppc (OLEAN_C14730).
2. Oxaloacetate <=> (S)-Malate. Reaction R00343. No gene is listed for this step.
3. (S)-Malate <=> Pyruvate + CO2. (S)-Malate + NADP+ <=> Pyruvate + CO2 + NADPH + H+ (R00216, EC 1.1.1.40). Catalysed by malate dehydrogenase (oxaloacetate-decarboxylating)(NADP+): OLEAN_C36420.
4. Pyruvate <=> Phosphoenolpyruvate. Reaction R00206. No gene is listed for this step.

[Further reactions]
  Pyruvate <=> Phosphoenolpyruvate. ATP + Pyruvate + H2O <=> AMP + Phosphoenolpyruvate + Orthophosphate (R00199, EC 2.7.9.2). Catalysed by pyruvate, water dikinase: ppsA (OLEAN_C20140).
  Acetate <=> Acetyl adenylate. ATP + Acetate <=> Diphosphate + Acetyl adenylate (R00316, EC 6.2.1.1). Catalysed by acetyl-CoA synthetase: acsA (OLEAN_C23080), acsA (OLEAN_C38080).
  Acetyl adenylate <=> Acetyl-CoA. Acetyl adenylate + CoA <=> AMP + Acetyl-CoA (R00236, EC 6.2.1.1). Catalysed by acetyl-CoA synthetase: acsA.
  Acetyl-CoA => Acetoacetyl-CoA. 2 Acetyl-CoA <=> CoA + Acetoacetyl-CoA (R00238, EC 2.3.1.9). Catalysed by acetyl-CoA C-acetyltransferase: OLEAN_C27250, atoB (OLEAN_C35320), fadAx (OLEAN_C35640), OLEAN_C32530.
  Acetyl-CoA => (S)-Malate. (S)-Malate + CoA <=> Acetyl-CoA + H2O + Glyoxylate (R00472, EC 2.3.3.9). Catalysed by malate synthase: glcB (OLEAN_C20790).
  Pyruvate => Oxaloacetate. ATP + Pyruvate + HCO3- <=> ADP + Orthophosphate + Oxaloacetate (R00344, EC 6.4.1.1). Catalysed by pyruvate carboxylase subunit A: OLEAN_C15100; pyruvate carboxylase subunit B: OLEAN_C15090.
  Acetyl-CoA => alpha-Isopropylmalate. alpha-Isopropylmalate + CoA <=> Acetyl-CoA + 3-Methyl-2-oxobutanoic acid + H2O (R01213, EC 2.3.3.13). Catalysed by 2-isopropylmalate synthase: leuA (OLEAN_C04070), leuA (OLEAN_C09360).
  Oxaloacetate <=> Phosphoenolpyruvate. ATP + Oxaloacetate <=> ADP + Phosphoenolpyruvate + CO2 (R00341, EC 4.1.1.49). Catalysed by phosphoenolpyruvate carboxykinase (ATP): pckA (OLEAN_C36560).
  Oxaloacetate => Pyruvate. Oxaloacetate + 2 Sodium cation <=> Pyruvate + CO2 + 2 Sodium cation (R12212, EC 7.2.4.2). Catalysed by oxaloacetate decarboxylase (Na+ extruding) subunit alpha: oadA (OLEAN_C28140); oxaloacetate decarboxylase (Na+ extruding) subunit gamma: oadG (OLEAN_C28150); carboxybiotin decarboxylase: oadB (OLEAN_C28130).
  (S)-Malate <=> Fumarate. (S)-Malate <=> Fumarate + H2O (R01082, EC 4.2.1.2). Catalysed by fumarate hydratase, class I: OLEAN_C05010; fumarate hydratase, class II: fumC (OLEAN_C11820).
  (S)-Malate <=> Oxaloacetate. (S)-Malate + FAD <=> Oxaloacetate + FADH2 (R01257, EC 1.1.5.4). Catalysed by malate dehydrogenase (quinone): OLEAN_C15070, mqo (OLEAN_C36280).
  Ethanol <=> Acetaldehyde. Ethanol + NADP+ <=> Acetaldehyde + NADPH + H+ (R00746, EC 1.1.1.2). Catalysed by alcohol/geraniol dehydrogenase (NADP+): OLEAN_C03110.
  Acetaldehyde <=> Acetyl-CoA. Acetaldehyde + CoA + NAD+ <=> Acetyl-CoA + NADH + H+ (R00228, EC 1.2.1.10). Catalysed by aldehyde dehydrogenase: eutE (OLEAN_C11340).
  Ethanol <=> Acetaldehyde. Ethanol + NAD+ <=> Acetaldehyde + NADH + H+ (R00754, EC 1.1.1.1). Catalysed by S-(hydroxymethyl)glutathione dehydrogenase / alcohol dehydrogenase: OLEAN_C09740, OLEAN_C26990; alcohol dehydrogenase: eutG (OLEAN_C11360).
  (R)-S-Lactoylglutathione => (R)-Lactate. (R)-S-Lactoylglutathione + H2O <=> Glutathione + (R)-Lactate (R01736, EC 3.1.2.6). Catalysed by hydroxyacylglutathione hydrolase: gloB (OLEAN_C15230), OLEAN_C35910.
  (R)-Lactaldehyde <=> Methylglyoxal. (R)-Lactaldehyde + NAD+ <=> Methylglyoxal + NADH + H+ (R02527, EC 1.1.1.79). Catalysed by glyoxylate/hydroxypyruvate reductase: OLEAN_C24730.
  (R)-S-Lactoylglutathione <=> Methylglyoxal. (R)-S-Lactoylglutathione <=> Glutathione + Methylglyoxal (R02530, EC 4.4.1.5). Catalysed by lactoylglutathione lyase: gloA (OLEAN_C30510).

This pathway is Pyruvate metabolism - Oleispira antarctica.
KEGG pathway oai00620
Class: Metabolism > Carbohydrate metabolism

[Modules complete in this genome]
  Phosphate acetyltransferase-acetate kinase pathway, acetyl-CoA => acetate (M00579)
  Pyruvate oxidation, pyruvate => acetyl-CoA (M00307)
